MapMan bin: External stimuli response > pathogen > pattern-triggered immunity (PTI) network > bacterial elicitor response > protein kinase (PCRK)
Species: Medicago truncatula
Database: MapMan bin assignment (PLAZA 5.0)
Identifier: 26.9.1.1.3
Parent bin: External stimuli response > pathogen > pattern-triggered immunity (PTI) network > bacterial elicitor response

Genes assigned to this bin (3):
- Medtr1g063910
- Medtr4g063950
- Medtr7g101800
